Glycolysis / Gluconeogenesis in Streptomyces thermolilacinus SPC6
Subsystem of EMBL GEMs Streptomyces thermolilacinus SPC6, a genome-scale metabolic model of Streptomyces thermolilacinus SPC6. It holds 19 reactions and 34 genes.
The model file names no subsystems; reactions are grouped by the subsystem or pathway that their identifiers have in BiGG, VMH, KEGG or MetaCyc, so a group may be only a fragment of its pathway.

1. Alcohol dehydrogenase (ethanol, NADP), EC 1.1.1.1, 1.1.1.184, 1.1.1.2
   Ethanol + NADP+ ⇌ Acetaldehyde + H+ + NADPH  (cytosol)
   Genes: WP_023590183.1

2. Enolase, EC 4.2.1.11
   D-Glycerate 2-phosphate ⇌ H2O + Phosphoenolpyruvate  (cytosol)
   Genes: WP_037946766.1

3. Pyruvate kinase, EC 2.7.1.40
   ADP + H+ + Phosphoenolpyruvate → ATP + Pyruvate  (cytosol)
   Genes: WP_023588868.1 or WP_023589196.1

4. Pyruvate dehydrogenase, EC 2.3.1.12
   CoA + NAD+ + Pyruvate → Acetyl-CoA + CO2 + NADH  (cytosol)
   Genes: WP_023587747.1 and WP_023588888.1 and WP_023589033.1

5. Fructose-bisphosphate aldolase, EC 4.1.2.13
   D-Fructose 1,6-bisphosphate ⇌ Dihydroxyacetone phosphate + Glyceraldehyde 3-phosphate  (cytosol)
   Genes: WP_023587894.1 or WP_023590754.1

6. Triose-phosphate isomerase, EC 5.3.1.1
   Dihydroxyacetone phosphate ⇌ Glyceraldehyde 3-phosphate  (cytosol)
   Genes: WP_023589242.1 or WP_023589243.1

7. Glyceraldehyde-3-phosphate dehydrogenase, EC 1.2.1.59
   Glyceraldehyde 3-phosphate + NAD+ + Phosphate ⇌ 3-Phospho-D-glyceroyl phosphate + H+ + NADH  (cytosol)
   Genes: WP_023589241.1 or WP_023590058.1

8. Phosphoglycerate kinase, EC 2.7.2.3
   3-Phospho-D-glycerate + ATP ⇌ 3-Phospho-D-glyceroyl phosphate + ADP  (cytosol)
   Genes: WP_023589242.1

9. Fructose-bisphosphatase, EC 3.1.3.11
   D-Fructose 1,6-bisphosphate + H2O → D-Fructose 6-phosphate + Phosphate  (cytosol)
   Genes: WP_023586645.1 or WP_023586762.1

10. Glucose-6-phosphate isomerase, EC 5.3.1.9
   D-Glucose 6-phosphate ⇌ D-Fructose 6-phosphate  (cytosol)
   Genes: WP_028964387.1

11. Glycine-cleavage complex, EC 1.8.1.4
   NAD+ + Dihydrolipolprotein → H+ + NADH + Lipoylprotein  (cytosol)
   Genes: WP_023586844.1 and WP_023588635.1

12. Hexokinase (D-glucose:ATP), EC 2.7.1.2
   ATP + D-Glucose → ADP + D-Glucose 6-phosphate + H+  (cytosol)
   Genes: WP_023589087.1 or WP_023590000.1 or WP_023590514.1 or WP_023590721.1

13. PEPCK re, EC 4.1.1.32
   GTP + Oxaloacetate → CO2 + GDP + Phosphoenolpyruvate  (cytosol)
   Genes: WP_023586808.1

14. Phosphoglycerate mutase, EC 5.4.2.12
   D-Glycerate 2-phosphate ⇌ 3-Phospho-D-glycerate  (cytosol)
   Genes: WP_023587163.1 or WP_023587438.1 or WP_023589496.1 or WP_023591075.1 or WP_028964277.1

15. 1,4-alpha-glucan branching enzyme (glycogen -> bglycogen), EC 2.4.1.18
   Glycogen → Branching glycogen  (cytosol)
   Genes: WP_023586471.1

16. Glycogen debranching enzyme (bglycogen -> glycogen), EC 2.4.1.18
   Branching glycogen → Glycogen  (cytosol)
   Genes: WP_023586461.1 or WP_023590554.1

17. Glycogen phosphorylase
   Glycogen + Phosphate → D-Glucose 1-phosphate  (cytosol)
   Genes: WP_023586467.1

18. Glucose-1-phosphate adenylyltransferase, EC 2.7.7.27
   ATP + D-Glucose 1-phosphate + H+ → ADPglucose + Diphosphate  (cytosol)

19. Glycogen synthase (ADPGlc), EC 2.4.1.21
   ADPglucose → ADP + Glycogen + H+  (cytosol)
   Genes: WP_023589939.1 or WP_028964344.1

Genes: WP_023590183.1, WP_037946766.1, WP_023587894.1, WP_023590754.1, WP_023586645.1, WP_023586762.1, WP_023589241.1, WP_023590058.1, WP_023586844.1, WP_023588635.1, WP_023586471.1, WP_023586467.1, WP_023589939.1, WP_028964344.1, WP_023586461.1, WP_023590554.1, WP_023589087.1, WP_023590000.1, WP_023590514.1, WP_023590721.1, WP_023587747.1, WP_023588888.1, WP_023589033.1, WP_023586808.1, WP_028964387.1, WP_023589242.1, WP_023587163.1, WP_023587438.1, WP_023589496.1, WP_023591075.1, WP_028964277.1, WP_023588868.1, WP_023589196.1, WP_023589243.1